RNA biosynthesis > RNA polymerase II-dependent transcription > transcription initiation > SNAP snRNA transcription factor complex > component SNAPC1
Citrus clementina, MapMan bin assignment (PLAZA 5.0)

Identifier: 15.3.3.7.1
Parent bin: RNA biosynthesis > RNA polymerase II-dependent transcription > transcription initiation > SNAP snRNA transcription factor complex

Genes assigned to this bin (2):
- LOC18041556 (uncharacterized LOC18041556)
- LOC18044185 (uncharacterized LOC18044185)
